Cytoskeleton organisation > microtubular network > microtubule dynamics > microtubule (MT) plus-end-tracking > MT plus-end-tracking protein (SPR1)
Prasinoderma coloniale, MapMan bin assignment (PLAZA 5.0)

Identifier: 20.1.5.1.3
Parent bin: Cytoskeleton organisation > microtubular network > microtubule dynamics > microtubule (MT) plus-end-tracking

Genes assigned to this bin (1):
- PRCOL_00003810
